Organism: Thioclava atlantica. Proteins placed by automatic annotation (unreviewed entries).

Sub-pathway: D-ribose 5-phosphate from D-ribulose 5-phosphate (non-oxidative stage)
Step 1 of 1: ribose-5-phosphate isomerase (EC 5.3.1.6). Genes: rpiA (DW2_02165, A0A085U1S8)
  aldehydo-D-ribose 5-phosphate = D-ribulose 5-phosphate [RHEA:14657]

Sub-pathway: D-glyceraldehyde 3-phosphate and beta-D-fructose 6-phosphate from D-ribose 5-phosphate and D-xylulose 5-phosphate (non-oxidative stage)
Step 2 of 3: transaldolase (EC 2.2.1.2). Genes: tal (DW2_07463, A0A085TYI6)
  D-sedoheptulose 7-phosphate + D-glyceraldehyde 3-phosphate = D-erythrose 4-phosphate + beta-D-fructose 6-phosphate [RHEA:17053]

Sub-pathway: D-ribulose 5-phosphate from D-glucose 6-phosphate (oxidative stage)
Step 1 of 3: glucose-6-phosphate dehydrogenase (NADP(+)) (EC 1.1.1.49); glucose-6-phosphate dehydrogenase [NAD(P)(+)] (EC 1.1.1.363). Genes: zwf (DW2_17270, A0A085TS93)
  D-glucose 6-phosphate + NADP(+) = 6-phospho-D-glucono-1,5-lactone + NADPH + H(+) [RHEA:15841]
Step 2 of 3: 6-phosphogluconolactonase (EC 3.1.1.31). Genes: pgl (DW2_17275, A0A085TS94)
  6-phospho-D-glucono-1,5-lactone + H2O = 6-phospho-D-gluconate + H(+) [RHEA:12556]

Pathway: pentose phosphate pathway (carbohydrate degradation) in Thioclava atlantica.
